Phospholipid metabolism in Rhinopithecus bieti

Class: Lipid metabolism. Proteins placed by automatic annotation (unreviewed entries).

Member: 1-acylglycerophosphocholine O-acyltransferase (EC 2.3.1.23); 1-acylglycerol-3-phosphate O-acyltransferase (EC 2.3.1.51); 1-alkylglycerophosphocholine O-acetyltransferase (EC 2.3.1.67); plasmalogen synthase (EC 2.3.1.25). Genes: ENSRBIG00000041129.1 (A0A2K6MGL1)
  a 1-acyl-sn-glycero-3-phosphocholine + an acyl-CoA = a 1,2-diacyl-sn-glycero-3-phosphocholine + CoA [RHEA:12937]
  1-hexadecanoyl-sn-glycero-3-phosphocholine + (9Z)-octadecenoyl-CoA = 1-hexadecanoyl-2-(9Z-octadecenoyl)-sn-glycero-3-phosphocholine + CoA [RHEA:35991]
  a 1-acyl-sn-glycero-3-phosphate + an acyl-CoA = a 1,2-diacyl-sn-glycero-3-phosphate + CoA [RHEA:19709]
  a 1-O-alkyl-sn-glycero-3-phosphocholine + acetyl-CoA = a 1-O-alkyl-2-acetyl-sn-glycero-3-phosphocholine + CoA [RHEA:18461]
  a 1-O-(1Z-alkenyl)-sn-glycero-3-phosphocholine + an acyl-CoA = a 1-O-(1Z-alkenyl)-2-acyl-sn-glycero-3-phosphocholine + CoA [RHEA:10344]
  1-hexadecanoyl-sn-glycero-3-phosphocholine + acetyl-CoA = 1-hexadecanoyl-2-acetyl-sn-glycero-3-phosphocholine + CoA [RHEA:37703]
  1-O-hexadecyl-sn-glycero-3-phosphocholine + acetyl-CoA = 1-O-hexadecyl-2-acetyl-sn-glycero-3-phosphocholine + CoA [RHEA:37719]
  1-hexadecanoyl-sn-glycero-3-phosphate + (9Z)-octadecenoyl-CoA = 1-hexadecanoyl-2-(9Z-octadecenoyl)-sn-glycero-3-phosphate + CoA [RHEA:33187]
  1-(9Z-octadecenoyl)-sn-glycero-3-phosphate + (9Z)-octadecenoyl-CoA = 1,2-di-(9Z-octadecenoyl)-sn-glycero-3-phosphate + CoA [RHEA:37131]
  1-octadecanoyl-sn-glycero-3-phosphate + (9Z)-octadecenoyl-CoA = 1-octadecanoyl-2-(9Z-octadecenoyl)-sn-glycero-3-phosphate + CoA [RHEA:37163]
  1-(9Z-octadecenoyl)-sn-glycero-3-phosphate + hexadecanoyl-CoA = 1-(9Z)-octadecenoyl-2-hexadecanoyl-sn-glycero-3-phosphate + CoA [RHEA:37143]
  heptadecanoyl-CoA + 1-(9Z-octadecenoyl)-sn-glycero-3-phosphate = 1-(9Z)-octadecenoyl-2-heptadecanoyl-sn-glycero-3-phosphate + CoA [RHEA:37155]
  1-(9Z-octadecenoyl)-sn-glycero-3-phosphate + tetradecanoyl-CoA = 1-(9Z)-octadecenoyl-2-tetradecanoyl-sn-glycero-3-phosphate + CoA [RHEA:37171]
  nonadecanoyl-CoA + 1-(9Z-octadecenoyl)-sn-glycero-3-phosphate = 1-(9Z)-octadecenoyl-2-nonadecanoyl-sn-glycero-3-phosphate + CoA [RHEA:37595]
  1-O-octadecyl-sn-glycero-3-phosphocholine + (5Z,8Z,11Z,14Z)-eicosatetraenoyl-CoA = 1-O-octadecyl-2-(5Z,8Z,11Z,14Z)-eicosatetraenoyl-sn-glycero-3-phosphocholine + CoA [RHEA:37747]
  1-O-octadecyl-sn-glycero-3-phosphocholine + acetyl-CoA = 1-O-octadecyl-2-acetyl-sn-glycero-3-phosphocholine + CoA [RHEA:37699]
  1-(9Z-octadecenoyl)-sn-glycero-3-phosphate + (9Z,12Z)-octadecadienoyl-CoA = 1-(9Z)-octadecenoyl-2-(9Z,12Z)-octadecadienoyl-sn-glycero-3-phosphate + CoA [RHEA:37159]
  1-octadecanoyl-sn-glycero-3-phosphocholine + acetyl-CoA = 1-octadecanoyl-2-acetyl-sn-glycero-3-phosphocholine + CoA [RHEA:37707]
  a 1-O-(1Z-alkenyl)-sn-glycero-3-phosphocholine + acetyl-CoA = 1-O-(1Z)-alkenyl-2-acetyl-sn-glycero-3-phosphocholine + CoA [RHEA:37711]
  pentadecanoyl-CoA + 1-(9Z-octadecenoyl)-sn-glycero-3-phosphate = 1-(9Z)-octadecenoyl-2-pentadecanoyl-sn-glycero-3-phosphate + CoA [RHEA:37175]
  1-heptadecanoyl-sn-glycero-3-phosphate + (9Z)-octadecenoyl-CoA = 1-heptadecanoyl-2-(9Z)-octadecenoyl-sn-glycero-3-phosphate + CoA [RHEA:37151]
Member: 1-acylglycerophosphocholine O-acyltransferase (EC 2.3.1.23); 1-acylglycerol-3-phosphate O-acyltransferase (EC 2.3.1.51); 1-alkylglycerophosphocholine O-acetyltransferase (EC 2.3.1.67); plasmalogen synthase (EC 2.3.1.25). Genes: ENSRBIG00000041129.1 (A0A2K6MGK1)
  a 1-acyl-sn-glycero-3-phosphocholine + an acyl-CoA = a 1,2-diacyl-sn-glycero-3-phosphocholine + CoA [RHEA:12937]
  1-hexadecanoyl-sn-glycero-3-phosphocholine + (9Z)-octadecenoyl-CoA = 1-hexadecanoyl-2-(9Z-octadecenoyl)-sn-glycero-3-phosphocholine + CoA [RHEA:35991]
  a 1-acyl-sn-glycero-3-phosphate + an acyl-CoA = a 1,2-diacyl-sn-glycero-3-phosphate + CoA [RHEA:19709]
  a 1-O-alkyl-sn-glycero-3-phosphocholine + acetyl-CoA = a 1-O-alkyl-2-acetyl-sn-glycero-3-phosphocholine + CoA [RHEA:18461]
  a 1-O-(1Z-alkenyl)-sn-glycero-3-phosphocholine + an acyl-CoA = a 1-O-(1Z-alkenyl)-2-acyl-sn-glycero-3-phosphocholine + CoA [RHEA:10344]
  1-hexadecanoyl-sn-glycero-3-phosphocholine + acetyl-CoA = 1-hexadecanoyl-2-acetyl-sn-glycero-3-phosphocholine + CoA [RHEA:37703]
  1-O-hexadecyl-sn-glycero-3-phosphocholine + acetyl-CoA = 1-O-hexadecyl-2-acetyl-sn-glycero-3-phosphocholine + CoA [RHEA:37719]
  1-hexadecanoyl-sn-glycero-3-phosphate + (9Z)-octadecenoyl-CoA = 1-hexadecanoyl-2-(9Z-octadecenoyl)-sn-glycero-3-phosphate + CoA [RHEA:33187]
  1-(9Z-octadecenoyl)-sn-glycero-3-phosphate + (9Z)-octadecenoyl-CoA = 1,2-di-(9Z-octadecenoyl)-sn-glycero-3-phosphate + CoA [RHEA:37131]
  1-O-octadecyl-sn-glycero-3-phosphocholine + (5Z,8Z,11Z,14Z)-eicosatetraenoyl-CoA = 1-O-octadecyl-2-(5Z,8Z,11Z,14Z)-eicosatetraenoyl-sn-glycero-3-phosphocholine + CoA [RHEA:37747]
  a 1-O-(1Z-alkenyl)-sn-glycero-3-phosphocholine + acetyl-CoA = 1-O-(1Z)-alkenyl-2-acetyl-sn-glycero-3-phosphocholine + CoA [RHEA:37711]
  nonadecanoyl-CoA + 1-(9Z-octadecenoyl)-sn-glycero-3-phosphate = 1-(9Z)-octadecenoyl-2-nonadecanoyl-sn-glycero-3-phosphate + CoA [RHEA:37595]
  1-heptadecanoyl-sn-glycero-3-phosphate + (9Z)-octadecenoyl-CoA = 1-heptadecanoyl-2-(9Z)-octadecenoyl-sn-glycero-3-phosphate + CoA [RHEA:37151]
  pentadecanoyl-CoA + 1-(9Z-octadecenoyl)-sn-glycero-3-phosphate = 1-(9Z)-octadecenoyl-2-pentadecanoyl-sn-glycero-3-phosphate + CoA [RHEA:37175]
  1-(9Z-octadecenoyl)-sn-glycero-3-phosphate + tetradecanoyl-CoA = 1-(9Z)-octadecenoyl-2-tetradecanoyl-sn-glycero-3-phosphate + CoA [RHEA:37171]
  1-O-octadecyl-sn-glycero-3-phosphocholine + acetyl-CoA = 1-O-octadecyl-2-acetyl-sn-glycero-3-phosphocholine + CoA [RHEA:37699]
  1-octadecanoyl-sn-glycero-3-phosphate + (9Z)-octadecenoyl-CoA = 1-octadecanoyl-2-(9Z-octadecenoyl)-sn-glycero-3-phosphate + CoA [RHEA:37163]
  1-(9Z-octadecenoyl)-sn-glycero-3-phosphate + hexadecanoyl-CoA = 1-(9Z)-octadecenoyl-2-hexadecanoyl-sn-glycero-3-phosphate + CoA [RHEA:37143]
  heptadecanoyl-CoA + 1-(9Z-octadecenoyl)-sn-glycero-3-phosphate = 1-(9Z)-octadecenoyl-2-heptadecanoyl-sn-glycero-3-phosphate + CoA [RHEA:37155]
  1-octadecanoyl-sn-glycero-3-phosphocholine + acetyl-CoA = 1-octadecanoyl-2-acetyl-sn-glycero-3-phosphocholine + CoA [RHEA:37707]
  1-(9Z-octadecenoyl)-sn-glycero-3-phosphate + (9Z,12Z)-octadecadienoyl-CoA = 1-(9Z)-octadecenoyl-2-(9Z,12Z)-octadecadienoyl-sn-glycero-3-phosphate + CoA [RHEA:37159]
Member: 1-acylglycerophosphocholine O-acyltransferase (EC 2.3.1.23); 1-acylglycerol-3-phosphate O-acyltransferase (EC 2.3.1.51); 1-alkylglycerophosphocholine O-acetyltransferase (EC 2.3.1.67); plasmalogen synthase (EC 2.3.1.25). Genes: ENSRBIG00000042380.1 (A0A2K6MPF5)
  a 1-acyl-sn-glycero-3-phosphocholine + an acyl-CoA = a 1,2-diacyl-sn-glycero-3-phosphocholine + CoA [RHEA:12937]
  1-hexadecanoyl-sn-glycero-3-phosphocholine + (9Z)-octadecenoyl-CoA = 1-hexadecanoyl-2-(9Z-octadecenoyl)-sn-glycero-3-phosphocholine + CoA [RHEA:35991]
  (9Z,12Z)-octadecadienoyl-CoA + 1-hexadecanoyl-sn-glycero-3-phosphocholine = 1-hexadecanoyl-2-(9Z,12Z-octadecadienoyl)-sn-glycero-3-phosphocholine + CoA [RHEA:35995]
  a 1-acyl-sn-glycero-3-phosphate + an acyl-CoA = a 1,2-diacyl-sn-glycero-3-phosphate + CoA [RHEA:19709]
  a 1-O-alkyl-sn-glycero-3-phosphocholine + acetyl-CoA = a 1-O-alkyl-2-acetyl-sn-glycero-3-phosphocholine + CoA [RHEA:18461]
  1-hexadecanoyl-sn-glycero-3-phosphocholine + hexadecanoyl-CoA = 1,2-dihexadecanoyl-sn-glycero-3-phosphocholine + CoA [RHEA:35983]
  dodecanoyl-CoA + 1-hexadecanoyl-sn-glycero-3-phosphocholine = 1-hexadecanoyl-2-dodecanoyl-sn-glycero-3-phosphocholine + CoA [RHEA:37515]
  a 1-O-(1Z-alkenyl)-sn-glycero-3-phosphocholine + an acyl-CoA = a 1-O-(1Z-alkenyl)-2-acyl-sn-glycero-3-phosphocholine + CoA [RHEA:10344]
  1-tetradecanoyl-sn-glycero-3-phosphocholine + hexadecanoyl-CoA = 1-tetradecanoyl-2-hexadecanoyl-sn-glycero-3-phosphocholine + CoA [RHEA:37655]
  1-hexadecanoyl-sn-glycero-3-phosphocholine + acetyl-CoA = 1-hexadecanoyl-2-acetyl-sn-glycero-3-phosphocholine + CoA [RHEA:37703]
  1-(9Z-octadecenoyl)-sn-glycero-3-phosphocholine + hexadecanoyl-CoA = 1-(9Z-octadecenoyl)-2-hexadecanoyl-sn-glycero-3-phosphocholine + CoA [RHEA:37383]
  1-octadecanoyl-sn-glycero-3-phosphocholine + hexadecanoyl-CoA = 1-octadecanoyl-2-hexadecanoyl-sn-glycero-3-phosphocholine + CoA [RHEA:37527]
  1-dodecanoyl-sn-glycero-3-phosphocholine + hexadecanoyl-CoA = 1-dodecanoyl-2-hexadecanoyl-sn-glycero-3-phosphocholine + CoA [RHEA:37511]
  1-O-hexadecyl-sn-glycero-3-phosphocholine + acetyl-CoA = 1-O-hexadecyl-2-acetyl-sn-glycero-3-phosphocholine + CoA [RHEA:37719]
  a 1-acyl-sn-glycero-3-phosphocholine + hexadecanoyl-CoA = 1-acyl-2-hexadecanoyl-sn-glycero-3-phosphocholine + CoA [RHEA:37803]
  (4Z,7Z,10Z,13Z,16Z,19Z)-docosahexaenoyl-CoA + 1-hexadecanoyl-sn-glycero-3-phosphocholine = 1-hexadecanoyl-2-(4Z,7Z,10Z,13Z,16Z,19Z-docosahexaenoyl)-sn-glycero-3-phosphocholine + CoA [RHEA:37475]
  1-acyl-sn-glycero-3-phospho-(1'-sn-glycerol) + an acyl-CoA = a 1,2-diacyl-sn-glycero-3-phospho-(1'-sn-glycerol) + CoA [RHEA:33203]
  a 1-acyl-sn-glycero-3-phosphate + hexadecanoyl-CoA = 1-acyl-2-hexadecanoyl-sn-glycero-3-phosphate + CoA [RHEA:33315]
  1-O-octadecyl-sn-glycero-3-phosphocholine + hexadecanoyl-CoA = 1-O-octadecyl-2-hexadecanoyl-sn-glycero-3-phosphocholine + CoA [RHEA:37839]
  eicosanoyl-CoA + 1-hexadecanoyl-sn-glycero-3-phosphocholine = 1-hexadecanoyl-2-eicosanoyl-sn-glycero-3-phosphocholine + CoA [RHEA:43264]
  tetradecanoyl-CoA + 1-hexadecanoyl-sn-glycero-3-phosphocholine = 1-hexadecanoyl-2-tetradecanoyl-sn-glycero-3-phosphocholine + CoA [RHEA:37867]
  1-acyl-sn-glycero-3-phospho-(1'-sn-glycerol) + hexadecanoyl-CoA = 1-acyl-2-hexadecanoyl-sn-glycero-3-phospho-(1'-sn-glycerol) + CoA [RHEA:37807]
  a 1-O-(1Z-alkenyl)-sn-glycero-3-phosphocholine + hexadecanoyl-CoA = 1-O-(1Z)-alkenyl-2-hexadecanoyl-sn-glycero-3-phosphocholine + CoA [RHEA:37819]
  1-eicosanoyl-sn-glycero-3-phosphocholine + hexadecanoyl-CoA = 1-eicosanoyl-2-hexadecanoyl-sn-glycero-3-phosphocholine + CoA [RHEA:37843]
  1-O-hexadecyl-sn-glycero-3-phosphocholine + hexadecanoyl-CoA = 1-O-hexadecyl-2-hexadecanoyl-sn-glycero-3-phosphocholine + CoA [RHEA:37811]
  1-hexadecanoyl-sn-glycero-3-phospho-(1'-sn-glycerol) + hexadecanoyl-CoA = 1,2-dihexadecanoyl-sn-glycero-3-phospho-(1'-sn-glycerol) + CoA [RHEA:35851]
  hexanoyl-CoA + 1-hexadecanoyl-sn-glycero-3-phosphocholine = 1-hexadecanoyl-2-hexanoyl-sn-glycero-3-phosphocholine + CoA [RHEA:37855]
  decanoyl-CoA + 1-hexadecanoyl-sn-glycero-3-phosphocholine = 1-hexadecanoyl-2-decanoyl-sn-glycero-3-phosphocholine + CoA [RHEA:37863]
  octanoyl-CoA + 1-hexadecanoyl-sn-glycero-3-phosphocholine = 1-hexadecanoyl-2-octanoyl-sn-glycero-3-phosphocholine + CoA [RHEA:37859]
Member: 1-acylglycerophosphocholine O-acyltransferase (EC 2.3.1.23); 1-acylglycerol-3-phosphate O-acyltransferase (EC 2.3.1.51); 1-alkylglycerophosphocholine O-acetyltransferase (EC 2.3.1.67); plasmalogen synthase (EC 2.3.1.25). Genes: ENSRBIG00000042380.1 (A0A2K6MPF0)
  a 1-acyl-sn-glycero-3-phosphocholine + an acyl-CoA = a 1,2-diacyl-sn-glycero-3-phosphocholine + CoA [RHEA:12937]
  1-hexadecanoyl-sn-glycero-3-phosphocholine + (9Z)-octadecenoyl-CoA = 1-hexadecanoyl-2-(9Z-octadecenoyl)-sn-glycero-3-phosphocholine + CoA [RHEA:35991]
  (9Z,12Z)-octadecadienoyl-CoA + 1-hexadecanoyl-sn-glycero-3-phosphocholine = 1-hexadecanoyl-2-(9Z,12Z-octadecadienoyl)-sn-glycero-3-phosphocholine + CoA [RHEA:35995]
  a 1-acyl-sn-glycero-3-phosphate + an acyl-CoA = a 1,2-diacyl-sn-glycero-3-phosphate + CoA [RHEA:19709]
  a 1-O-alkyl-sn-glycero-3-phosphocholine + acetyl-CoA = a 1-O-alkyl-2-acetyl-sn-glycero-3-phosphocholine + CoA [RHEA:18461]
  1-octadecanoyl-sn-glycero-3-phosphocholine + hexadecanoyl-CoA = 1-octadecanoyl-2-hexadecanoyl-sn-glycero-3-phosphocholine + CoA [RHEA:37527]
  1-hexadecanoyl-sn-glycero-3-phosphocholine + hexadecanoyl-CoA = 1,2-dihexadecanoyl-sn-glycero-3-phosphocholine + CoA [RHEA:35983]
  1-hexadecanoyl-sn-glycero-3-phosphocholine + acetyl-CoA = 1-hexadecanoyl-2-acetyl-sn-glycero-3-phosphocholine + CoA [RHEA:37703]
  1-tetradecanoyl-sn-glycero-3-phosphocholine + hexadecanoyl-CoA = 1-tetradecanoyl-2-hexadecanoyl-sn-glycero-3-phosphocholine + CoA [RHEA:37655]
  1-(9Z-octadecenoyl)-sn-glycero-3-phosphocholine + hexadecanoyl-CoA = 1-(9Z-octadecenoyl)-2-hexadecanoyl-sn-glycero-3-phosphocholine + CoA [RHEA:37383]
  a 1-O-(1Z-alkenyl)-sn-glycero-3-phosphocholine + an acyl-CoA = a 1-O-(1Z-alkenyl)-2-acyl-sn-glycero-3-phosphocholine + CoA [RHEA:10344]
  1-O-hexadecyl-sn-glycero-3-phosphocholine + acetyl-CoA = 1-O-hexadecyl-2-acetyl-sn-glycero-3-phosphocholine + CoA [RHEA:37719]
  1-dodecanoyl-sn-glycero-3-phosphocholine + hexadecanoyl-CoA = 1-dodecanoyl-2-hexadecanoyl-sn-glycero-3-phosphocholine + CoA [RHEA:37511]
  dodecanoyl-CoA + 1-hexadecanoyl-sn-glycero-3-phosphocholine = 1-hexadecanoyl-2-dodecanoyl-sn-glycero-3-phosphocholine + CoA [RHEA:37515]
  (4Z,7Z,10Z,13Z,16Z,19Z)-docosahexaenoyl-CoA + 1-hexadecanoyl-sn-glycero-3-phosphocholine = 1-hexadecanoyl-2-(4Z,7Z,10Z,13Z,16Z,19Z-docosahexaenoyl)-sn-glycero-3-phosphocholine + CoA [RHEA:37475]
  a 1-acyl-sn-glycero-3-phosphocholine + hexadecanoyl-CoA = 1-acyl-2-hexadecanoyl-sn-glycero-3-phosphocholine + CoA [RHEA:37803]
  1-acyl-sn-glycero-3-phospho-(1'-sn-glycerol) + an acyl-CoA = a 1,2-diacyl-sn-glycero-3-phospho-(1'-sn-glycerol) + CoA [RHEA:33203]
  1-O-hexadecyl-sn-glycero-3-phosphocholine + hexadecanoyl-CoA = 1-O-hexadecyl-2-hexadecanoyl-sn-glycero-3-phosphocholine + CoA [RHEA:37811]
  1-hexadecanoyl-sn-glycero-3-phospho-(1'-sn-glycerol) + hexadecanoyl-CoA = 1,2-dihexadecanoyl-sn-glycero-3-phospho-(1'-sn-glycerol) + CoA [RHEA:35851]
  hexanoyl-CoA + 1-hexadecanoyl-sn-glycero-3-phosphocholine = 1-hexadecanoyl-2-hexanoyl-sn-glycero-3-phosphocholine + CoA [RHEA:37855]
  octanoyl-CoA + 1-hexadecanoyl-sn-glycero-3-phosphocholine = 1-hexadecanoyl-2-octanoyl-sn-glycero-3-phosphocholine + CoA [RHEA:37859]
  a 1-O-(1Z-alkenyl)-sn-glycero-3-phosphocholine + hexadecanoyl-CoA = 1-O-(1Z)-alkenyl-2-hexadecanoyl-sn-glycero-3-phosphocholine + CoA [RHEA:37819]
  tetradecanoyl-CoA + 1-hexadecanoyl-sn-glycero-3-phosphocholine = 1-hexadecanoyl-2-tetradecanoyl-sn-glycero-3-phosphocholine + CoA [RHEA:37867]
  1-acyl-sn-glycero-3-phospho-(1'-sn-glycerol) + hexadecanoyl-CoA = 1-acyl-2-hexadecanoyl-sn-glycero-3-phospho-(1'-sn-glycerol) + CoA [RHEA:37807]
  1-eicosanoyl-sn-glycero-3-phosphocholine + hexadecanoyl-CoA = 1-eicosanoyl-2-hexadecanoyl-sn-glycero-3-phosphocholine + CoA [RHEA:37843]
  1-O-octadecyl-sn-glycero-3-phosphocholine + hexadecanoyl-CoA = 1-O-octadecyl-2-hexadecanoyl-sn-glycero-3-phosphocholine + CoA [RHEA:37839]
  eicosanoyl-CoA + 1-hexadecanoyl-sn-glycero-3-phosphocholine = 1-hexadecanoyl-2-eicosanoyl-sn-glycero-3-phosphocholine + CoA [RHEA:43264]
  decanoyl-CoA + 1-hexadecanoyl-sn-glycero-3-phosphocholine = 1-hexadecanoyl-2-decanoyl-sn-glycero-3-phosphocholine + CoA [RHEA:37863]
  a 1-acyl-sn-glycero-3-phosphate + hexadecanoyl-CoA = 1-acyl-2-hexadecanoyl-sn-glycero-3-phosphate + CoA [RHEA:33315]
Member: phosphatidate phosphatase (EC 3.1.3.4); diacylglycerol diphosphate phosphatase (EC 3.6.1.75). Genes: ENSRBIG00000028012.1 (A0A2K6KAM4), ENSRBIG00000037208.1 (A0A2K6LT40)
  a 1,2-diacyl-sn-glycero-3-phosphate + H2O = a 1,2-diacyl-sn-glycerol + phosphate [RHEA:27429]
  a 1,2-diacyl-sn-glycerol 3-diphosphate + H2O = a 1,2-diacyl-sn-glycero-3-phosphate + phosphate + H(+) [RHEA:27449]
  1-(9Z-octadecenoyl)-sn-glycero-3-phosphate + H2O = 1-(9Z-octadecenoyl)-sn-glycerol + phosphate [RHEA:39835]
  1,2-dioctanoyl-sn-glycero-3-phosphate + H2O = 1,2-dioctanoyl-sn-glycerol + phosphate [RHEA:42860]
  1,2-dioctanoyl-sn-glycero-3-diphosphate + H2O = 1,2-dioctanoyl-sn-glycero-3-phosphate + phosphate + H(+) [RHEA:42856]
Member: phosphatidate phosphatase (EC 3.1.3.4); diacylglycerol diphosphate phosphatase (EC 3.6.1.75); 2-lysophosphatidate phosphatase (EC 3.1.3.106). Genes: ENSRBIG00000036266.1 (A0A2K6LMH1)
  a 1,2-diacyl-sn-glycero-3-phosphate + H2O = a 1,2-diacyl-sn-glycerol + phosphate [RHEA:27429]
  sphing-4-enine 1-phosphate + H2O = sphing-4-enine + phosphate [RHEA:27518]
  1,2-di-(9Z-octadecenoyl)-sn-glycero-3-phosphate + H2O = 1,2-di-(9Z-octadecenoyl)-sn-glycerol + phosphate [RHEA:43244]
  an N-acylsphing-4-enine 1-phosphate + H2O = an N-acylsphing-4-enine + phosphate [RHEA:33743]
  (9Z)-octadecenoyl-sn-glycero-3-phosphate + H2O = (9Z-octadecenoyl)-glycerol + phosphate [RHEA:50884]
  a monoacyl-sn-glycero-3-phosphate + H2O = a monoacylglycerol + phosphate [RHEA:46736]
  1,2-dihexadecanoyl-sn-glycero-3-phosphate + H2O = 1,2-dihexadecanoyl-sn-glycerol + phosphate [RHEA:43236]
  N-(octanoyl)-sphing-4-enine-1-phosphate + H2O = N-octanoylsphing-4-enine + phosphate [RHEA:62040]
  N-(9Z-octadecenoyl)-ethanolamine phosphate + H2O = N-(9Z-octadecenoyl) ethanolamine + phosphate [RHEA:62160]
  1-(9Z-octadecenoyl)-sn-glycero-3-phosphate + H2O = 1-(9Z-octadecenoyl)-sn-glycerol + phosphate [RHEA:39835]
  a 1,2-diacyl-sn-glycerol 3-diphosphate + H2O = a 1,2-diacyl-sn-glycero-3-phosphate + phosphate + H(+) [RHEA:27449]
  a 1-acyl-sn-glycero-3-phosphate + H2O = a 1-acyl-sn-glycerol + phosphate [RHEA:33155]
  1-hexadecanoyl-2-(9Z-octadecenoyl)-sn-glycero-3-phosphate + H2O = 1-hexadecanoyl-2-(9Z-octadecenoyl)-sn-glycerol + phosphate [RHEA:41255]
Member: phosphatidate phosphatase (EC 3.1.3.4); diacylglycerol diphosphate phosphatase (EC 3.6.1.75); 2-lysophosphatidate phosphatase (EC 3.1.3.106). Genes: ENSRBIG00000036266.1 (A0A2K6LML8)
  a 1,2-diacyl-sn-glycero-3-phosphate + H2O = a 1,2-diacyl-sn-glycerol + phosphate [RHEA:27429]
  sphing-4-enine 1-phosphate + H2O = sphing-4-enine + phosphate [RHEA:27518]
  N-(octanoyl)-sphing-4-enine-1-phosphate + H2O = N-octanoylsphing-4-enine + phosphate [RHEA:62040]
  (9Z)-octadecenoyl-sn-glycero-3-phosphate + H2O = (9Z-octadecenoyl)-glycerol + phosphate [RHEA:50884]
  1,2-dihexadecanoyl-sn-glycero-3-phosphate + H2O = 1,2-dihexadecanoyl-sn-glycerol + phosphate [RHEA:43236]
  N-(9Z-octadecenoyl)-ethanolamine phosphate + H2O = N-(9Z-octadecenoyl) ethanolamine + phosphate [RHEA:62160]
  an N-acylsphing-4-enine 1-phosphate + H2O = an N-acylsphing-4-enine + phosphate [RHEA:33743]
  a monoacyl-sn-glycero-3-phosphate + H2O = a monoacylglycerol + phosphate [RHEA:46736]
  1,2-di-(9Z-octadecenoyl)-sn-glycero-3-phosphate + H2O = 1,2-di-(9Z-octadecenoyl)-sn-glycerol + phosphate [RHEA:43244]
  a 1,2-diacyl-sn-glycerol 3-diphosphate + H2O = a 1,2-diacyl-sn-glycero-3-phosphate + phosphate + H(+) [RHEA:27449]
  1-(9Z-octadecenoyl)-sn-glycero-3-phosphate + H2O = 1-(9Z-octadecenoyl)-sn-glycerol + phosphate [RHEA:39835]
  1-hexadecanoyl-2-(9Z-octadecenoyl)-sn-glycero-3-phosphate + H2O = 1-hexadecanoyl-2-(9Z-octadecenoyl)-sn-glycerol + phosphate [RHEA:41255]
  a 1-acyl-sn-glycero-3-phosphate + H2O = a 1-acyl-sn-glycerol + phosphate [RHEA:33155]
Member: phosphatidate phosphatase (EC 3.1.3.4); diacylglycerol diphosphate phosphatase (EC 3.6.1.75). Genes: ENSRBIG00000028012.1 (A0A2K6KAM5)
  a 1,2-diacyl-sn-glycero-3-phosphate + H2O = a 1,2-diacyl-sn-glycerol + phosphate [RHEA:27429]
  1-(9Z-octadecenoyl)-sn-glycero-3-phosphate + H2O = 1-(9Z-octadecenoyl)-sn-glycerol + phosphate [RHEA:39835]
  a 1,2-diacyl-sn-glycerol 3-diphosphate + H2O = a 1,2-diacyl-sn-glycero-3-phosphate + phosphate + H(+) [RHEA:27449]
  1,2-dioctanoyl-sn-glycero-3-diphosphate + H2O = 1,2-dioctanoyl-sn-glycero-3-phosphate + phosphate + H(+) [RHEA:42856]
  1,2-dioctanoyl-sn-glycero-3-phosphate + H2O = 1,2-dioctanoyl-sn-glycerol + phosphate [RHEA:42860]
Member: phosphatidate phosphatase (EC 3.1.3.4); diacylglycerol diphosphate phosphatase (EC 3.6.1.75). Genes: ENSRBIG00000028012.1 (A0A2K6KAG6)
  a 1,2-diacyl-sn-glycero-3-phosphate + H2O = a 1,2-diacyl-sn-glycerol + phosphate [RHEA:27429]
  1-(9Z-octadecenoyl)-sn-glycero-3-phosphate + H2O = 1-(9Z-octadecenoyl)-sn-glycerol + phosphate [RHEA:39835]
  a 1,2-diacyl-sn-glycerol 3-diphosphate + H2O = a 1,2-diacyl-sn-glycero-3-phosphate + phosphate + H(+) [RHEA:27449]
  1,2-dioctanoyl-sn-glycero-3-phosphate + H2O = 1,2-dioctanoyl-sn-glycerol + phosphate [RHEA:42860]
  1,2-dioctanoyl-sn-glycero-3-diphosphate + H2O = 1,2-dioctanoyl-sn-glycero-3-phosphate + phosphate + H(+) [RHEA:42856]
Other members. Genes: ENSRBIG00000037208.1 (A0A2K6LT46)
